Alternate Carbon Metabolism in Bifidobacterium commune R 52791
Subsystem of EMBL GEMs Bifidobacterium commune R 52791, a genome-scale metabolic model of Bifidobacterium commune R 52791. It holds 40 reactions and 31 genes.
The model file names no subsystems; reactions are grouped by the subsystem or pathway that their identifiers have in BiGG, VMH, KEGG or MetaCyc, so a group may be only a fragment of its pathway.

1. S-Propane-1,2-diol facilitated transport (12PPDt)
   (S)-Propane-1,2-diol [extracellular space] <=> (S)-Propane-1,2-diol [cytosol]

2. Adenosine hydrolase (ADNUC), EC 3.2.2.8
   Adenosine + H2O => Adenine + D-Ribose  (cytosol)
   Genes: WP_091846989.1

3. Ribokinase (RBK), EC 2.7.1.15
   ATP + D-Ribose => ADP + H+ + Alpha-D-Ribose 5-phosphate  (cytosol)
   Genes: WP_091846988.1 or WP_091847856.1

4. L-ascorbate 6-phosphate lactonase (ASCBPL), EC 3.1.1.-
   L-ascorbate-6-phosphate + H2O => 3-keto-L-gulonate-6-phosphate + H+  (cytosol)

5. 3-keto-L-gulonate 6-phosphate decarboxylase (KG6PDC), EC 4.1.1.85
   3-keto-L-gulonate-6-phosphate + H+ => CO2 + L-Xylulose 5-phosphate  (cytosol)
   Genes: WP_091847885.1

6. L-xylulose 5-phosphate 3-epimerase (X5PL3E), EC 5.1.3.22
   L-Xylulose 5-phosphate => L-Ribulose 5-phosphate  (cytosol)
   Genes: WP_091847884.1

7. L-ribulose-phosphate 4-epimerase (RBP4E), EC 5.1.3.4
   L-Ribulose 5-phosphate <=> D-Xylulose 5-phosphate  (cytosol)
   Genes: WP_091847945.1

8. Cytidine hydrolase (CYTDH), EC 3.2.2.8
   Cytidine + H2O => Cytosine + D-Ribose  (cytosol)
   Genes: WP_091846989.1 or WP_091847858.1 or WP_091847860.1

9. 2-dehydro-3-deoxygluconokinase (DDGLK), EC 2.7.1.45
   2-Dehydro-3-deoxy-D-gluconate + ATP => 2-Dehydro-3-deoxy-D-gluconate 6-phosphate + ADP + H+  (cytosol)
   Genes: WP_091847883.1

10. Deoxyribokinase (DRBK), EC 2.7.1.15
   ATP + Deoxyribose => 2-Deoxy-D-ribose 5-phosphate + ADP + H+  (cytosol)
   Genes: WP_091846988.1

11. Deoxyribose-phosphate aldolase (DRPA), EC 4.1.2.4
   2-Deoxy-D-ribose 5-phosphate => Acetaldehyde + Glyceraldehyde 3-phosphate  (cytosol)

12. Beta-fructofuranosidase (FFSD), EC 3.2.1.26
   H2O + Sucrose 6-phosphate => D-Fructose + D-Glucose 6-phosphate  (cytosol)
   Genes: WP_091848058.1

13. Hexokinase (D-fructose:ATP) (HEX7), EC 2.7.1.4
   ATP + D-Fructose => ADP + D-Fructose 6-phosphate + H+  (cytosol)
   Genes: WP_091847065.1

14. Mannose-6-phosphate isomerase (MAN6PI), EC 5.3.1.8
   D-Mannose 6-phosphate <=> D-Fructose 6-phosphate  (cytosol)
   Genes: WP_091847512.1 or WP_091847523.1

15. Phosphoglucomutase (PGMT), EC 5.4.2.5
   D-Glucose 1-phosphate <=> D-Glucose 6-phosphate  (cytosol)
   Genes: WP_091846962.1 or WP_091847672.1 or WP_091847946.1

16. Alpha,alpha-trehalose-phosphate synthase (UDP-forming) (TRE6PS), EC 2.4.1.15
   D-Glucose 6-phosphate + UDPglucose => H+ + Alpha,alpha'-Trehalose 6-phosphate + UDP  (cytosol)
   Genes: WP_091847957.1

17. Trehalose-6-phosphate hydrolase (TRE6PH), EC 3.2.1.93
   H2O + Alpha,alpha'-Trehalose 6-phosphate => D-Glucose 6-phosphate + D-Glucose  (cytosol)
   Genes: WP_091847937.1

18. A-galactosidase (melibiose) (GALS3), EC 3.2.1.22
   H2O + Melibiose => D-Galactose + D-Glucose  (cytosol)
   Genes: WP_091847240.1 or WP_091847759.1

19. Galactokinase (GALKr), EC 2.7.1.6
   ATP + D-Galactose <=> ADP + Alpha-D-Galactose 1-phosphate + H+  (cytosol)
   Genes: WP_091847763.1

20. Gluconokinase (GNK), EC 2.7.1.12
   ATP + D-Gluconate => 6-Phospho-D-gluconate + ADP + H+  (cytosol)
   Genes: WP_091848174.1

21. Acetyl-CoA:hexanoate-CoA transferase (HXCT), EC 2.8.3.8
   Acetyl-CoA + Hexanoate (n-C6:0) => Acetate + Hexanoyl-CoA (n-C6:0CoA)  (cytosol)

22. Ketoinositol reductase (INOSR)
   Myo-Inositol + NADP+ <=> H+ + NADPH + 2-Inosose  (cytosol)
   Genes: WP_091847532.1

23. B-galactosidase (LACZ), EC 3.2.1.23
   H2O + Lactose => D-Galactose + D-Glucose  (cytosol)
   Genes: WP_091848089.1

24. Maltodextrin glucosidase (maltoheptaose) (MLTG5), EC 3.2.1.20
   H2O + Maltoheptaose => D-Glucose + Maltohexaose  (cytosol)
   Genes: WP_091847240.1

25. Maltodextrin glucosidase (maltohexaose) (MLTG4), EC 3.2.1.20
   H2O + Maltohexaose => D-Glucose + Maltopentaose  (cytosol)
   Genes: WP_091847240.1

26. Maltodextrin glucosidase (maltopentaose) (MLTG3), EC 3.2.1.74
   H2O + Maltopentaose => D-Glucose + Maltotetraose  (cytosol)
   Genes: WP_091847240.1

27. Maltodextrin glucosidase (maltotetraose) (MLTG2)
   H2O + Maltotetraose => D-Glucose + Maltotriose  (cytosol)
   Genes: WP_091847240.1

28. Maltodextrin glucosidase (maltotriose) (MLTG1), EC 3.2.1.20
   H2O + Maltotriose => D-Glucose + Maltose  (cytosol)
   Genes: WP_091847240.1

29. 2-Oxobutanoate formate lyase (OBTFL), EC 2.3.1.54
   2-Oxobutanoate + CoA => Formate + Propanoyl-CoA  (cytosol)
   Genes: WP_091847577.1 or (WP_091847144.1 and WP_091847577.1)

30. Pyruvate synthase (POR3b)
   2-Oxobutanoate + CoA + Ferredoxin (oxidized form 4:2) <=> CO2 + H+ + Propanoyl-CoA + Ferredoxin (reduced form 4:2)  (cytosol)

31. Phosphate acetyltransferase (PTA2), EC 2.3.1.8
   Phosphate + Propanoyl-CoA => CoA + Propanoyl phosphate  (cytosol)
   Genes: WP_091847376.1

32. Propionate kinase (PPAKr), EC 2.7.2.15
   ADP + Propanoyl phosphate <=> ATP + Propionate (n-C3:0)  (cytosol)
   Genes: WP_091847377.1

33. Acetate-CoA ligase (ADP-forming) (ACCOAL), EC 6.2.1.13
   ATP + CoA + Propionate (n-C3:0) => ADP + Phosphate + Propanoyl-CoA  (cytosol)

34. Phosphoglycolate phosphatase (PGLYCP), EC 3.1.3.18
   2-Phosphoglycolate + H2O => Glycolate + Phosphate  (cytosol)
   Genes: WP_091847229.1

35. Phosphomannomutase (PMANM), EC 5.4.2.8
   D-Mannose 1-phosphate <=> D-Mannose 6-phosphate  (cytosol)
   Genes: WP_091846962.1

36. Mannose 6-phosphate phosphatase (MN6PP)
   H2O + D-Mannose 6-phosphate => D-Mannose + Phosphate  (cytosol)
   Genes: WP_091847223.1

37. Hexokinase (D-mannose:ATP) (HEX4), EC 2.7.1.7
   ATP + D-Mannose => ADP + H+ + D-Mannose 6-phosphate  (cytosol)

38. Sucrose hydrolyzing enzyme (SUCR), EC 3.2.1.48
   H2O + Sucrose => D-Fructose + D-Glucose  (cytosol)
   Genes: WP_091848058.1

39. UDPglucose 4-epimerase (UDPG4E), EC 5.1.3.2
   UDPglucose <=> UDPgalactose  (cytosol)
   Genes: WP_091847776.1

40. Uridine hydrolase (URIH), EC 3.2.2.3
   H2O + Uridine => D-Ribose + Uracil  (cytosol)
   Genes: WP_091846989.1 or WP_091847858.1 or WP_091847860.1

Genes: WP_091846989.1, WP_091847858.1, WP_091847860.1, WP_091847883.1, WP_091846988.1, WP_091848058.1, WP_091847763.1, WP_091847240.1, WP_091847759.1, WP_091848174.1, WP_091847065.1, WP_091847532.1, WP_091847885.1, WP_091848089.1, WP_091847512.1, WP_091847523.1, WP_091847223.1, WP_091847577.1, WP_091847144.1, WP_091847229.1, WP_091846962.1, WP_091847672.1, WP_091847946.1, WP_091847377.1, WP_091847376.1, WP_091847856.1, WP_091847945.1, WP_091847937.1, WP_091847957.1, WP_091847776.1, WP_091847884.1